# beta-Alanine metabolism - Candidatus Thiothrix putei
KEGG pathway tput00410
Organism: Candidatus Thiothrix putei (Prokaryotes > Bacteria > other Gammaproteobacteria > Thiothrix)
Genes are placed on KEGG's reference pathway by orthology. The organism may not use every step.
Only part of this genome's gene assignments is listed here.
Class: Metabolism > Metabolism of other amino acids

## Reactions
  beta-Alanine => Pantothenate. ATP + (R)-Pantoate + beta-Alanine <=> AMP + Diphosphate + Pantothenate (R02473, EC 6.3.2.1). Catalysed by pantoate--beta-alanine ligase: panC (QJT81_12140).
